Beta-alanine biosynthesis in Vitrella brassicaformis

Class: Amino-acid biosynthesis. Proteins placed by automatic annotation (unreviewed entries).

Other members. Genes: Vbra_2433 (A0A0G4ER17)
